Phospholipid metabolism in Pandoraea sputorum

Class: Lipid metabolism. Proteins placed by automatic annotation (unreviewed entries).

Member: acyl phosphate:glycerol-3-phosphate acyltransferase (EC 2.3.1.275). Genes: plsY (SAMEA4530655_04039, A0A239SRJ7)
  an acyl phosphate + sn-glycerol 3-phosphate = a 1-acyl-sn-glycero-3-phosphate + phosphate [RHEA:34075]
Member: phosphate acyltransferase (EC 2.3.1.274). Genes: plsX (SAMEA4530655_04201, A0A239SUC7)
  a fatty acyl-[ACP] + phosphate = an acyl phosphate + holo-[ACP] [RHEA:42292]
